D-Glucose-6-phosphate phosphohydrolase (FI19814p1, G6P, UniProt Q9VQH1)

Organism: Drosophila melanogaster
EC: 3.1.3.9

Reactions catalysed:
Glucose 6-phosphate + Water => D-Glucose + Phosphate